SRR22360838_bin.6 (ParkinsonLab/Chicken_microbiome), a genome-scale metabolic model of Candidatus Ureaplasma intestinipullorum: subsystems with one or two reactions
The model file names no subsystems; reactions are grouped by the subsystem or pathway that their identifiers have in BiGG, VMH, KEGG or MetaCyc, so a group may be only a fragment of its pathway.

- H2O + ATP + L-Methionine → PPi + Phosphate + H+ + S-Adenosyl-L-methionine in the cytosol. ATP:L-methionine S-adenosyltransferase (EC 2.5.1.6, 2.4.2.13), encoded by k141_19976_5867_4755.
- H2O + ATP + Selenomethionine → PPi + Phosphate + H+ + Se-Adenosylselenomethionine in the cytosol. ATP:L-selenomethione S-adenosyltransferase (EC 2.5.1.6, 2.4.2.13), encoded by k141_19976_5867_4755.
Subsystem: L-methionine degradation I (to L-homocysteine)

- H2O + ATP + L-Methionine → PPi + Phosphate + H+ + S-Adenosyl-L-methionine in the cytosol. ATP:L-methionine S-adenosyltransferase (EC 2.5.1.6, 2.4.2.13), encoded by k141_19976_5867_4755.
- H2O + ATP + Selenomethionine → PPi + Phosphate + H+ + Se-Adenosylselenomethionine in the cytosol. ATP:L-selenomethione S-adenosyltransferase (EC 2.5.1.6, 2.4.2.13), encoded by k141_19976_5867_4755.
Subsystem: S-adenosyl-L-methionine cycle II

- H2O + ATP + L-Methionine → PPi + Phosphate + H+ + S-Adenosyl-L-methionine in the cytosol. ATP:L-methionine S-adenosyltransferase (EC 2.5.1.6, 2.4.2.13), encoded by k141_19976_5867_4755.
- H2O + ATP + Selenomethionine → PPi + Phosphate + H+ + Se-Adenosylselenomethionine in the cytosol. ATP:L-selenomethione S-adenosyltransferase (EC 2.5.1.6, 2.4.2.13), encoded by k141_19976_5867_4755.
Subsystem: S-adenosyl-L-methionine salvage I

- H2O + ATP + L-Methionine → PPi + Phosphate + H+ + S-Adenosyl-L-methionine in the cytosol. ATP:L-methionine S-adenosyltransferase (EC 2.5.1.6, 2.4.2.13), encoded by k141_19976_5867_4755.
- H2O + ATP + Selenomethionine → PPi + Phosphate + H+ + Se-Adenosylselenomethionine in the cytosol. ATP:L-selenomethione S-adenosyltransferase (EC 2.5.1.6, 2.4.2.13), encoded by k141_19976_5867_4755.
Subsystem: S-adenosyl-L-methionine biosynthesis

- H2O + ATP + L-Methionine → PPi + Phosphate + H+ + S-Adenosyl-L-methionine in the cytosol. ATP:L-methionine S-adenosyltransferase (EC 2.5.1.6, 2.4.2.13), encoded by k141_19976_5867_4755.
- H2O + ATP + Selenomethionine → PPi + Phosphate + H+ + Se-Adenosylselenomethionine in the cytosol. ATP:L-selenomethione S-adenosyltransferase (EC 2.5.1.6, 2.4.2.13), encoded by k141_19976_5867_4755.
Subsystem: PWY-6151-GS

- PRPP + Adenine → PPi + H+ + AMP in the cytosol. AMP:diphosphate phospho-D-ribosyltransferase (EC 2.4.2.7), encoded by k141_6228_15845_16363.
- PRPP + Guanine → PPi + H+ + GMP in the cytosol. GMP:diphosphate 5-phospho-alpha-D-ribosyltransferase (EC 2.4.2.7), encoded by k141_6228_15845_16363.
Subsystem: guanine and guanosine salvage II

- H2O + NADP + 2,5-Dioxopentanoate ⇌ 2 H+ + NADPH + 2-Oxoglutarate in the cytosol. 2,5-dioxopentanoate:NADP+ 5-oxidoreductase (EC 1.2.1.3, 1.1.1.70), encoded by k141_19976_1827_460.
Subsystem: trans-4-hydroxy-L-proline degradation II

- H2O + NADP + 2,5-Dioxopentanoate ⇌ 2 H+ + NADPH + 2-Oxoglutarate in the cytosol. 2,5-dioxopentanoate:NADP+ 5-oxidoreductase (EC 1.2.1.3, 1.1.1.70), encoded by k141_19976_1827_460.
Subsystem: L-arabinose degradation III

- H2O + NADP + 2,5-Dioxopentanoate ⇌ 2 H+ + NADPH + 2-Oxoglutarate in the cytosol. 2,5-dioxopentanoate:NADP+ 5-oxidoreductase (EC 1.2.1.3, 1.1.1.70), encoded by k141_19976_1827_460.
Subsystem: D-galacturonate degradation II

- H2O + NADP + 2,5-Dioxopentanoate ⇌ 2 H+ + NADPH + 2-Oxoglutarate in the cytosol. 2,5-dioxopentanoate:NADP+ 5-oxidoreductase (EC 1.2.1.3, 1.1.1.70), encoded by k141_19976_1827_460.
Subsystem: D-galactarate degradation II

- H2O + NADP + 2,5-Dioxopentanoate ⇌ 2 H+ + NADPH + 2-Oxoglutarate in the cytosol. 2,5-dioxopentanoate:NADP+ 5-oxidoreductase (EC 1.2.1.3, 1.1.1.70), encoded by k141_19976_1827_460.
Subsystem: D-glucarate degradation II

- H2O + NADP + 2,5-Dioxopentanoate ⇌ 2 H+ + NADPH + 2-Oxoglutarate in the cytosol. 2,5-dioxopentanoate:NADP+ 5-oxidoreductase (EC 1.2.1.3, 1.1.1.70), encoded by k141_19976_1827_460.
Subsystem: D-glucuronate degradation II

- H2O + NADP + 2,5-Dioxopentanoate ⇌ 2 H+ + NADPH + 2-Oxoglutarate in the cytosol. 2,5-dioxopentanoate:NADP+ 5-oxidoreductase (EC 1.2.1.3, 1.1.1.70), encoded by k141_19976_1827_460.
Subsystem: L-lyxonate degradation

- H2O + NADP + 2,5-Dioxopentanoate ⇌ 2 H+ + NADPH + 2-Oxoglutarate in the cytosol. 2,5-dioxopentanoate:NADP+ 5-oxidoreductase (EC 1.2.1.3, 1.1.1.70), encoded by k141_19976_1827_460.
Subsystem: D-xylose degradation V

- H+ + ATP + GMP ⇌ ADP + GDP in the cytosol. ATP:GMP phosphotransferase (EC 2.7.4.8), encoded by k141_9820_13177_12614.
- H+ + ATP + dGMP ⇌ ADP + dGDP in the cytosol. ATP:(d)GMP phosphotransferase (EC 2.7.4.8), encoded by k141_9820_13177_12614.
Subsystem: guanosine ribonucleotides de novo biosynthesis

- H2O + Acetyl-CoA + Oxaloacetate → H+ + CoA + Citrate in the cytosol. acetyl-CoA:oxaloacetate C-acetyltransferase (thioester-hydrolysing) (EC 2.3.3.3, 2.3.3.16, 2.3.3.1, 4.1.3.7), encoded by k141_5684_11080_9638.
Subsystem: glyoxylate cycle

- H2O + Acetyl-CoA + Oxaloacetate → H+ + CoA + Citrate in the cytosol. acetyl-CoA:oxaloacetate C-acetyltransferase (thioester-hydrolysing) (EC 2.3.3.3, 2.3.3.16, 2.3.3.1, 4.1.3.7), encoded by k141_5684_11080_9638.
- H2O + NADP + 4-Oxobutanoate → 2 H+ + NADPH + Succinate in the cytosol. Succinate-semialdehyde:NADP+ oxidoreductase (EC 1.2.1.79), encoded by k141_19976_1863_463.
Subsystem: TCA cycle IV (2-oxoglutarate decarboxylase)

- H2O + Acetyl-CoA + Oxaloacetate → H+ + CoA + Citrate in the cytosol. acetyl-CoA:oxaloacetate C-acetyltransferase (thioester-hydrolysing) (EC 2.3.3.3, 2.3.3.16, 2.3.3.1, 4.1.3.7), encoded by k141_5684_11080_9638.
Subsystem: partial TCA cycle (obligate autotrophs)

- H2O + Acetyl-CoA + Oxaloacetate → H+ + CoA + Citrate in the cytosol. acetyl-CoA:oxaloacetate C-acetyltransferase (thioester-hydrolysing) (EC 2.3.3.3, 2.3.3.16, 2.3.3.1, 4.1.3.7), encoded by k141_5684_11080_9638.
Subsystem: methylaspartate cycle

- H2O + Acetyl-CoA + Oxaloacetate → H+ + CoA + Citrate in the cytosol. acetyl-CoA:oxaloacetate C-acetyltransferase (thioester-hydrolysing) (EC 2.3.3.3, 2.3.3.16, 2.3.3.1, 4.1.3.7), encoded by k141_5684_11080_9638.
Subsystem: TCA cycle V (2-oxoglutarate synthase)

- H2O + Acetyl-CoA + Oxaloacetate → H+ + CoA + Citrate in the cytosol. acetyl-CoA:oxaloacetate C-acetyltransferase (thioester-hydrolysing) (EC 2.3.3.3, 2.3.3.16, 2.3.3.1, 4.1.3.7), encoded by k141_5684_11080_9638.
Subsystem: TCA cycle VII (acetate-producers)

- H2O + Acetyl-CoA + Oxaloacetate → H+ + CoA + Citrate in the cytosol. acetyl-CoA:oxaloacetate C-acetyltransferase (thioester-hydrolysing) (EC 2.3.3.3, 2.3.3.16, 2.3.3.1, 4.1.3.7), encoded by k141_5684_11080_9638.
Subsystem: TCA cycle VI (Helicobacter)

- H2O + Acetyl-CoA + Oxaloacetate → H+ + CoA + Citrate in the cytosol. acetyl-CoA:oxaloacetate C-acetyltransferase (thioester-hydrolysing) (EC 2.3.3.3, 2.3.3.16, 2.3.3.1, 4.1.3.7), encoded by k141_5684_11080_9638.
Subsystem: TCA cycle I (prokaryotic)

- H+ + ATP + CMP → ADP + CDP in the cytosol. ATP:CMP phosphotransferase (EC 2.7.4.22, 2.7.4.14, 2.7.4.5), encoded by k141_5481_9835_9140.
- H+ + ATP + dCMP ⇌ ADP + dCDP in the cytosol. ATP:dCMP phosphotransferase (EC 2.7.4.22, 2.7.4.14, 2.7.4.5), encoded by k141_5481_9835_9140.
Subsystem: CMP phosphorylation

- H2O + L-Arginine → NH3 + Citrulline in the cytosol. L-Arginine iminohydrolase (EC 3.5.3.6), encoded by k141_20635_24974_26182.
Subsystem: L-ornithine degradation II (Stickland reaction)

- H2O + L-Arginine → NH3 + Citrulline in the cytosol. L-Arginine iminohydrolase (EC 3.5.3.6), encoded by k141_20635_24974_26182.
Subsystem: PWY-8187

- H2O + L-Arginine → NH3 + Citrulline in the cytosol. L-Arginine iminohydrolase (EC 3.5.3.6), encoded by k141_20635_24974_26182.
Subsystem: Dummy subsystem

- ATP + NH3 + UTP → Phosphate + 2 H+ + ADP + CTP in the cytosol. UTP:ammonia ligase(ADP-forming) (EC 6.3.4.2), encoded by k141_6228_5737_7245.
- H2O + ATP + UTP + L-Glutamine → Phosphate + 2 H+ + ADP + L-Glutamate + CTP in the cytosol. UTP:L-glutamine amido-ligase (ADP-forming) (EC 6.3.4.2), encoded by k141_6228_5737_7245.
Subsystem: UTP and CTP dephosphorylation II

- ATP + NH3 + UTP → Phosphate + 2 H+ + ADP + CTP in the cytosol. UTP:ammonia ligase(ADP-forming) (EC 6.3.4.2), encoded by k141_6228_5737_7245.
- H2O + ATP + UTP + L-Glutamine → Phosphate + 2 H+ + ADP + L-Glutamate + CTP in the cytosol. UTP:L-glutamine amido-ligase (ADP-forming) (EC 6.3.4.2), encoded by k141_6228_5737_7245.
Subsystem: UTP and CTP dephosphorylation I

- H2O + NADP + Acetaldehyde → 2 H+ + NADPH + Acetate in the cytosol. Acetaldehyde:NADP+ oxidoreductase (EC 1.2.1.5), no gene assigned.
Subsystem: 1,2-dichloroethane degradation

- H2O + NADP + Acetaldehyde → 2 H+ + NADPH + Acetate in the cytosol. Acetaldehyde:NADP+ oxidoreductase (EC 1.2.1.5), no gene assigned.
Subsystem: L-carnitine degradation III

- H2O + NADP + 4-Oxobutanoate → 2 H+ + NADPH + Succinate in the cytosol. Succinate-semialdehyde:NADP+ oxidoreductase (EC 1.2.1.79), encoded by k141_19976_1863_463.
Subsystem: 4-hydroxyphenylacetate degradation

- H2O + NADP + 4-Oxobutanoate → 2 H+ + NADPH + Succinate in the cytosol. Succinate-semialdehyde:NADP+ oxidoreductase (EC 1.2.1.79), encoded by k141_19976_1863_463.
Subsystem: nicotine degradation I (pyridine pathway)

- H2O + NADP + 4-Oxobutanoate → 2 H+ + NADPH + Succinate in the cytosol. Succinate-semialdehyde:NADP+ oxidoreductase (EC 1.2.1.79), encoded by k141_19976_1863_463.
Subsystem: 4-aminobutanoate degradation III

- H2O + NADP + 4-Oxobutanoate → 2 H+ + NADPH + Succinate in the cytosol. Succinate-semialdehyde:NADP+ oxidoreductase (EC 1.2.1.79), encoded by k141_19976_1863_463.
Subsystem: 4-aminobutanoate degradation II

- H2O + NADP + 4-Oxobutanoate → 2 H+ + NADPH + Succinate in the cytosol. Succinate-semialdehyde:NADP+ oxidoreductase (EC 1.2.1.79), encoded by k141_19976_1863_463.
Subsystem: nicotine degradation II (pyrrolidine pathway)

- H2O + Cys-Gly → Glycine + L-Cysteine in the cytosol. L-cysteinylglycine dipeptidase (EC 3.4.11.1, 3.4.1.1), encoded by k141_20635_13899_15092.
Subsystem: muropeptide degradation

- H2O + Cys-Gly → Glycine + L-Cysteine in the cytosol. L-cysteinylglycine dipeptidase (EC 3.4.11.1, 3.4.1.1), encoded by k141_20635_13899_15092.
- H2O + R-S-Cysteinylglycine ⇌ H+ + Glycine + R-S-Alanine in the cytosol. rxn12003 (EC 3.4.11.1, 3.4.1.1), encoded by k141_20635_13899_15092.
Subsystem: PWY3

- 2 H+ + NADH + beta-Alanine ⇌ H2O + NAD + 3-Aminopropanal in the cytosol. 3-aminopropanal:NAD+ oxidoreductase (EC 1.2.1.5), encoded by k141_19976_1827_460.
- H2O + NAD + 4-Aminobutanal → 2 H+ + NADH + GABA in the cytosol. 4-aminobutanal:NAD+ 1-oxidoreductase (EC 1.2.1.3, 1.1.1.70), encoded by k141_19976_1827_460.
Subsystem: putrescine degradation I

- 2 H+ + NADH + beta-Alanine ⇌ H2O + NAD + 3-Aminopropanal in the cytosol. 3-aminopropanal:NAD+ oxidoreductase (EC 1.2.1.5), encoded by k141_19976_1827_460.
- H2O + NAD + 4-Aminobutanal → 2 H+ + NADH + GABA in the cytosol. 4-aminobutanal:NAD+ 1-oxidoreductase (EC 1.2.1.3, 1.1.1.70), encoded by k141_19976_1827_460.
Subsystem: putrescine degradation IV

- 2 H+ + NADH + beta-Alanine ⇌ H2O + NAD + 3-Aminopropanal in the cytosol. 3-aminopropanal:NAD+ oxidoreductase (EC 1.2.1.5), encoded by k141_19976_1827_460.
- H2O + NAD + 4-Aminobutanal → 2 H+ + NADH + GABA in the cytosol. 4-aminobutanal:NAD+ 1-oxidoreductase (EC 1.2.1.3, 1.1.1.70), encoded by k141_19976_1827_460.
Subsystem: putrescine degradation V

- ATP + Formate + Tetrahydrofolate → Phosphate + ADP + 10-Formyltetrahydrofolate in the cytosol. Formate:tetrahydrofolate ligase (ADP-forming) (EC 6.3.4.3), encoded by k141_2637_2629_4131.
Subsystem: folate polyglutamylation

- PRPP + Uracil → PPi + H+ + UMP in the cytosol. UMP:diphosphate phospho-alpha-D-ribosyltransferase (EC 2.4.2.9), encoded by k141_15521_59119_58520.
Subsystem: pyrimidine nucleobases salvage I

- ATP + ribose-5-phosphate → H+ + AMP + PRPP in the cytosol. ATP:D-ribose-5-phosphate diphosphotransferase (EC 2.7.6.1), encoded by k141_5174_43889_44773.
- ATP + alpha-D-Ribose 5-phosphate → H+ + AMP + PRPP in the cytosol. ATP:D-ribose-5-phosphate diphosphotransferase (EC 2.7.6.1), encoded by k141_5174_43889_44773.
Subsystem: PRPP biosynthesis

- deoxyribose-5-phosphate ⇌ Acetaldehyde + Glyceraldehyde3-phosphate in the cytosol. 2-deoxy-D-ribose-5-phosphate acetaldehyde-lyase (D-glyceraldehyde-3-phosphate-forming) (EC 4.1.2.4), encoded by k141_5174_60098_59481.
Subsystem: 2-deoxy-D-ribose degradation I

- H2O + Uridine ⇌ Uracil + D-Ribose in the cytosol. Uridine ribohydrolase (EC 3.2.2.3), encoded by k141_5571_9010_7646.
- H2O + Uridine ⇌ Uracil + beta-D-Ribofuranose in the cytosol. Uridine ribohydrolase (EC 3.2.2.3), encoded by k141_5571_9010_7646.
Subsystem: pyrimidine ribonucleosides salvage II

- H2O + Uridine ⇌ Uracil + D-Ribose in the cytosol. Uridine ribohydrolase (EC 3.2.2.3), encoded by k141_5571_9010_7646.
- H2O + Uridine ⇌ Uracil + beta-D-Ribofuranose in the cytosol. Uridine ribohydrolase (EC 3.2.2.3), encoded by k141_5571_9010_7646.
Subsystem: pyrimidine ribonucleosides salvage III

- NADP + 5-10-Methylenetetrahydrofolate ⇌ NADPH + 5-10-Methenyltetrahydrofolate in the cytosol. 5,10-methylenetetrahydrofolate:NADP+ oxidoreductase (EC 1.5.1.5), encoded by k141_15521_57656_58468.
- H2O + 5-10-Methenyltetrahydrofolate ⇌ H+ + 10-Formyltetrahydrofolate in the cytosol. 5,10-Methenyltetrahydrofolate 5-hydrolase(decyclizing) (EC 3.5.4.9), encoded by k141_15521_57656_58468.
Subsystem: N10-formyl-tetrahydrofolate biosynthesis

- NADP + 5-10-Methylenetetrahydrofolate ⇌ NADPH + 5-10-Methenyltetrahydrofolate in the cytosol. 5,10-methylenetetrahydrofolate:NADP+ oxidoreductase (EC 1.5.1.5), encoded by k141_15521_57656_58468.
- H2O + 5-10-Methenyltetrahydrofolate ⇌ H+ + 10-Formyltetrahydrofolate in the cytosol. 5,10-Methenyltetrahydrofolate 5-hydrolase(decyclizing) (EC 3.5.4.9), encoded by k141_15521_57656_58468.
Subsystem: purine nucleobases degradation II (anaerobic)

- NADP + 5-10-Methylenetetrahydrofolate ⇌ NADPH + 5-10-Methenyltetrahydrofolate in the cytosol. 5,10-methylenetetrahydrofolate:NADP+ oxidoreductase (EC 1.5.1.5), encoded by k141_15521_57656_58468.
- H2O + 5-10-Methenyltetrahydrofolate ⇌ H+ + 10-Formyltetrahydrofolate in the cytosol. 5,10-Methenyltetrahydrofolate 5-hydrolase(decyclizing) (EC 3.5.4.9), encoded by k141_15521_57656_58468.
Subsystem: formaldehyde oxidation VII (THF pathway)

- 2-Phospho-D-glycerate ⇌ 3-Phosphoglycerate in the cytosol. 2-Phospho-D-glycerate 2,3-phosphomutase (EC 5.4.2.12), encoded by k141_3095_23453_21969.
Subsystem: photorespiration II

- DKHP ⇌ Glycerone-phosphate + 3-Oxopropanoate in the cytosol. 2-Deoxy-5-keto-D-gluconic acid 6-phosphate Dihydroxyacetone phosphate-lyase (EC 4.1.2.29), encoded by k141_5684_9122_8277.
Subsystem: myo-inositol degradation I

- H2O + 5-10-Methenyltetrahydrofolate ⇌ H+ + 10-Formyltetrahydrofolate in the cytosol. 5,10-Methenyltetrahydrofolate 5-hydrolase(decyclizing) (EC 3.5.4.9), encoded by k141_15521_57656_58468.
- Phosphate + H+ + Glycine + trdrd → H2O + NH3 + trdox + Acetylphosphate in the cytosol. acetyl-phosphate ammonia:thioredoxin disulfide oxidoreductase(glycine-forming) (EC 1.21.4.2), no gene assigned.
Subsystem: purine nucleobases degradation I (anaerobic)

- H2O + 5-10-Methenyltetrahydrofolate ⇌ H+ + 10-Formyltetrahydrofolate in the cytosol. 5,10-Methenyltetrahydrofolate 5-hydrolase(decyclizing) (EC 3.5.4.9), encoded by k141_15521_57656_58468.
Subsystem: tetrahydrofolate salvage from 5,10-methenyltetrahydrofolate

- PRPP + Niacin → PPi + Nicotinate ribonucleotide in the cytosol. Nicotinate D-ribonucleotide:diphosphate phosphoribosyltransferase (EC 6.3.4.21, 2.4.2.11), encoded by k141_12039_2636_1593.
- H2O + ATP + PRPP + Niacin → PPi + Phosphate + H+ + ADP + Nicotinate ribonucleotide in the cytosol. nicotinic acid mononucleotide pyrophosphorylase (EC 6.3.4.21, 2.4.2.11), encoded by k141_12039_2636_1593.
Subsystem: NAD salvage pathway I (PNC VI cycle)

- D-mannose-6-phosphate ⇌ D-Mannose1-phosphate in the cytosol. D-Mannose 6-phosphate 1,6-phosphomutase (EC 5.4.2.8, 2.7.5.7), encoded by k141_3095_25817_24186.
Subsystem: GDP-mannose biosynthesis

- D-mannose-6-phosphate ⇌ D-Mannose1-phosphate in the cytosol. D-Mannose 6-phosphate 1,6-phosphomutase (EC 5.4.2.8, 2.7.5.7), encoded by k141_3095_25817_24186.
Subsystem: beta-(1,4)-mannan degradation

- D-mannose-6-phosphate ⇌ D-Mannose1-phosphate in the cytosol. D-Mannose 6-phosphate 1,6-phosphomutase (EC 5.4.2.8, 2.7.5.7), encoded by k141_3095_25817_24186.
Subsystem: beta-1,4-D-mannosyl-N-acetyl-D-glucosamine degradation

- Phosphate + Uridine ⇌ Uracil + Ribose 1-phosphate in the cytosol. Uridine:phosphate alpha-D-ribosyltransferase (EC 2.4.2.2, 2.4.2.3), encoded by k141_20923_27940_26747.
- Ribose 1-phosphate + 5-FU ⇌ Phosphate + 5-Fluorouridine in the cytosol. 5-fluorouridine:phosphate alpha-D-ribosyltransferase (EC 2.4.2.2, 2.4.2.3), encoded by k141_20923_27940_26747.
Subsystem: pyrimidine ribonucleosides degradation

- H+ + ATP + dGMP ⇌ ADP + dGDP in the cytosol. ATP:(d)GMP phosphotransferase (EC 2.7.4.8), encoded by k141_9820_13177_12614.
Subsystem: purine deoxyribonucleosides salvage

- H2O + NAD + 5-Oxopentanoate ⇌ 2 H+ + NADH + Glutarate in the cytosol. glutarate-semialdehyde:NAD+ oxidoreductase (EC 1.2.1.20), encoded by k141_19976_1869_520.
Subsystem: L-lysine degradation IV

- H2O + NAD + alpha-Tolualdehyde ⇌ H+ + NADH + PACT in the cytosol. Phenylacetaldehyde:NAD+ oxidoreductase (EC 1.2.1.5), encoded by k141_19976_1827_460.
Subsystem: phenylethylamine degradation I

- H2O + NAD + alpha-Tolualdehyde ⇌ H+ + NADH + PACT in the cytosol. Phenylacetaldehyde:NAD+ oxidoreductase (EC 1.2.1.5), encoded by k141_19976_1827_460.
Subsystem: L-phenylalanine degradation II (anaerobic)

- H2O + NAD + alpha-Tolualdehyde ⇌ H+ + NADH + PACT in the cytosol. Phenylacetaldehyde:NAD+ oxidoreductase (EC 1.2.1.5), encoded by k141_19976_1827_460.
Subsystem: phenylethylamine degradation II

- H2O + NAD + alpha-Tolualdehyde ⇌ H+ + NADH + PACT in the cytosol. Phenylacetaldehyde:NAD+ oxidoreductase (EC 1.2.1.5), encoded by k141_19976_1827_460.
Subsystem: styrene degradation

- H2O + NAD + alpha-Tolualdehyde ⇌ H+ + NADH + PACT in the cytosol. Phenylacetaldehyde:NAD+ oxidoreductase (EC 1.2.1.5), encoded by k141_19976_1827_460.
Subsystem: phenylethanol degradation

- H2O + NAD + Betaine aldehyde → 2 H+ + NADH + BET in the cytosol. p-cumic alcohol:NAD+ oxidoreductase (EC 1.2.1.8), encoded by k141_19976_1863_463.
- H2O + NADP + Betaine aldehyde ⇌ 2 H+ + NADPH + BET in the cytosol. p-Cumic alcohol:NADP+ oxidoreductase (EC 1.2.1.8), encoded by k141_19976_1863_463.
Subsystem: glycine betaine biosynthesis I (Gram-negative bacteria)

- H2O + NAD + Betaine aldehyde → 2 H+ + NADH + BET in the cytosol. p-cumic alcohol:NAD+ oxidoreductase (EC 1.2.1.8), encoded by k141_19976_1863_463.
- H2O + NADP + Betaine aldehyde ⇌ 2 H+ + NADPH + BET in the cytosol. p-Cumic alcohol:NADP+ oxidoreductase (EC 1.2.1.8), encoded by k141_19976_1863_463.
Subsystem: choline degradation I

- H2O + NAD + Betaine aldehyde → 2 H+ + NADH + BET in the cytosol. p-cumic alcohol:NAD+ oxidoreductase (EC 1.2.1.8), encoded by k141_19976_1863_463.
- H2O + NADP + Betaine aldehyde ⇌ 2 H+ + NADPH + BET in the cytosol. p-Cumic alcohol:NADP+ oxidoreductase (EC 1.2.1.8), encoded by k141_19976_1863_463.
Subsystem: glycine betaine biosynthesis II (Gram-positive bacteria)

- H2O + NAD + 4-Hydroxyphenylacetaldehyde ⇌ 2 H+ + NADH + 4-Hydroxyphenylacetate in the cytosol. 4-Hydroxyphenylacetaldehyde:NAD+ oxidoreductase (EC 1.2.1.5), encoded by k141_19976_1827_460.
- H2O + NAD + Protocatechuatealdehyde ⇌ 2 H+ + NADH + Homoprotocatechuate in the cytosol. 3,4-Dihydroxyphenylacetaldehyde:NAD+ oxidoreductase (EC 1.2.1.5), encoded by k141_19976_1827_460.
Subsystem: 4-nitrotoluene degradation I

- H2O + NAD + 4-Hydroxyphenylacetaldehyde ⇌ 2 H+ + NADH + 4-Hydroxyphenylacetate in the cytosol. 4-Hydroxyphenylacetaldehyde:NAD+ oxidoreductase (EC 1.2.1.5), encoded by k141_19976_1827_460.
- H2O + NAD + Protocatechuatealdehyde ⇌ 2 H+ + NADH + Homoprotocatechuate in the cytosol. 3,4-Dihydroxyphenylacetaldehyde:NAD+ oxidoreductase (EC 1.2.1.5), encoded by k141_19976_1827_460.
Subsystem: p-cymene degradation to p-cumate

- H2O + NAD + 4-Hydroxyphenylacetaldehyde ⇌ 2 H+ + NADH + 4-Hydroxyphenylacetate in the cytosol. 4-Hydroxyphenylacetaldehyde:NAD+ oxidoreductase (EC 1.2.1.5), encoded by k141_19976_1827_460.
- H2O + NAD + Protocatechuatealdehyde ⇌ 2 H+ + NADH + Homoprotocatechuate in the cytosol. 3,4-Dihydroxyphenylacetaldehyde:NAD+ oxidoreductase (EC 1.2.1.5), encoded by k141_19976_1827_460.
Subsystem: (-)-dehydrodiconiferyl alcohol degradation

- H2O + NAD + 4-Hydroxyphenylacetaldehyde ⇌ 2 H+ + NADH + 4-Hydroxyphenylacetate in the cytosol. 4-Hydroxyphenylacetaldehyde:NAD+ oxidoreductase (EC 1.2.1.5), encoded by k141_19976_1827_460.
Subsystem: TYR-DEG-4HPAC

- 2 H+ + NADH + 4-Hydroxy-L-glutamate ⇌ H2O + NAD + L-4-Hydroxyglutamatesemialdehyde in the cytosol. L-erythro-4-Hydroxyglutamate:NAD+ oxidoreductase (EC 1.2.1.88, 1.5.1.12), encoded by k141_19976_1869_520.
Subsystem: proline to cytochrome bo oxidase electron transfer

- 2 H+ + NADH + 4-Hydroxy-L-glutamate ⇌ H2O + NAD + L-4-Hydroxyglutamatesemialdehyde in the cytosol. L-erythro-4-Hydroxyglutamate:NAD+ oxidoreductase (EC 1.2.1.88, 1.5.1.12), encoded by k141_19976_1869_520.
Subsystem: (5R)-carbapenem carboxylate biosynthesis

- H+ + Glyceraldehyde3-phosphate + Pyruvate → CO2 + 1-deoxy-D-xylulose5-phosphate in the cytosol. 1-Deoxy-D-xylulose-5-phosphate pyruvate-lyase (carboxylating) (EC 2.2.1.7, 4.1.3.37), encoded by k141_9078_4997_6520.
Subsystem: pyridoxal 5'-phosphate biosynthesis I

- H2O + NAD + Sulfoacetaldehyde ⇌ 2 H+ + NADH + Sulfoacetate in the cytosol. sulfoacetaldehyde:NAD+ oxidoreductase (EC 1.2.1.73), encoded by k141_19976_1827_460.
Subsystem: sulfoacetaldehyde degradation II

- H2O [cytosol] + ATP [cytosol] + Phosphate [extracellular space] → 2 Phosphate [cytosol] + H+ [cytosol] + ADP [cytosol]. phosphate-transporting ATPase (EC 3.6.3.27, 3.A.1.7.-, 7.3.2.1), encoded by k141_5174_53085_53819.
Subsystem: arsenate detoxification I

- H2O [cytosol] + ATP [cytosol] + Phosphate [extracellular space] → 2 Phosphate [cytosol] + H+ [cytosol] + ADP [cytosol]. phosphate-transporting ATPase (EC 3.6.3.27, 3.A.1.7.-, 7.3.2.1), encoded by k141_5174_53085_53819.
Subsystem: PI-ABC-TRANS

- H2O [cytosol] + ATP [cytosol] + Mn2+ [extracellular space] → Phosphate [cytosol] + H+ [cytosol] + ADP [cytosol] + Mn2+ [cytosol]. ABC-type manganese permease complex (EC 3.6.3.35, 3.A.1.15.-, 7.2.2.c), encoded by k141_5174_59048_56973.
Subsystem: molybdenum cofactor biosynthesis

- H2O [cytosol] + ATP [cytosol] + Na+ [cytosol] → Phosphate [cytosol] + H+ [cytosol] + ADP [cytosol] + Na+ [extracellular space]. Na(+)-transporting ATPase (EC 3.6.3.7, 7.2.2.1, 7.2.2.3), encoded by k141_5174_59048_56973.
Subsystem: Transport, chloroplast

- ATP + L-Aspartate + tRNA(Asn) → PPi + H+ + AMP + Asp-tRNA(Asn) in the cytosol. L-Aspartate:tRNAAsn ligase (AMP-forming) (EC 6.1.1.23), encoded by k141_6228_8539_10254.
- ATP + L-Aspartate + tRNA(Asp) ⇌ PPi + H+ + AMP + L-Aspartyl-tRNA(Asp) in the cytosol. L-Aspartate:tRNA(Asp) ligase (AMP-forming) (EC 6.1.1.23, 6.1.1.12), encoded by k141_6228_8539_10254.
Subsystem: L-asparagine biosynthesis III (tRNA-dependent)

- ATP + L-Serine + tRNA(Ser) ⇌ PPi + 2 H+ + AMP + L-Seryl-tRNA(Ser) in the cytosol. L-Serine:tRNA(Ser) ligase (AMP-forming) (EC 6.1.1.11), encoded by k141_5174_17581_18858.
Subsystem: L-selenocysteine biosynthesis I (bacteria)

- ATP + L-Glutamate + tRNA-Glu → PPi + H+ + AMP + L-Glutamyl-tRNA-Glu in the cytosol. L-Glutamate:tRNA(Glu) ligase (AMP-forming) (EC 6.1.1.17), encoded by k141_5684_11071_9641.
Subsystem: tetrapyrrole biosynthesis I (from glutamate)

- ATP + L-Glutamate + tRNA-Glu → PPi + H+ + AMP + L-Glutamyl-tRNA-Glu in the cytosol. L-Glutamate:tRNA(Glu) ligase (AMP-forming) (EC 6.1.1.17), encoded by k141_5684_11071_9641.
Subsystem: glutaminyl-tRNAgln biosynthesis via transamidation

- H2O [cytosol] + ATP [cytosol] + Ca2+ [extracellular space] → Phosphate [cytosol] + H+ [cytosol] + ADP [cytosol] + Ca2+ [cytosol]. calcium transport via ABC system (EC 3.6.3.-), encoded by k141_5174_59036_57012.
Subsystem: Oxidative Phosphorylation

- L-Cysteine + a [ThiI sulfur-carrier protein]-L-cysteine → L-Alanine + a ThiI persulfide in the cytosol. RXN-9787 (EC 2.8.1.7), encoded by k141_20923_33399_34571.
- a ThiI persulfide + Adenylated-ThiS-Proteins + 2 Reducedferredoxin → AMP + a [ThiI sulfur-carrier protein]-L-cysteine + C-terminal Gly-NH-CH(2)-C(O)SH residue + 2 Oxidizedferredoxin in the cytosol. RXN-9788 (EC 2.8.1.7), encoded by k141_20923_33399_34571.
Subsystem: L-alanine biosynthesis III

- L-Cysteine + a [ThiI sulfur-carrier protein]-L-cysteine → L-Alanine + a ThiI persulfide in the cytosol. RXN-9787 (EC 2.8.1.7), encoded by k141_20923_33399_34571.
- a ThiI persulfide + Adenylated-ThiS-Proteins + 2 Reducedferredoxin → AMP + a [ThiI sulfur-carrier protein]-L-cysteine + C-terminal Gly-NH-CH(2)-C(O)SH residue + 2 Oxidizedferredoxin in the cytosol. RXN-9788 (EC 2.8.1.7), encoded by k141_20923_33399_34571.
Subsystem: molybdopterin biosynthesis

- L-Cysteine + a [ThiI sulfur-carrier protein]-L-cysteine → L-Alanine + a ThiI persulfide in the cytosol. RXN-9787 (EC 2.8.1.7), encoded by k141_20923_33399_34571.
- a ThiI persulfide + Adenylated-ThiS-Proteins + 2 Reducedferredoxin → AMP + a [ThiI sulfur-carrier protein]-L-cysteine + C-terminal Gly-NH-CH(2)-C(O)SH residue + 2 Oxidizedferredoxin in the cytosol. RXN-9788 (EC 2.8.1.7), encoded by k141_20923_33399_34571.
Subsystem: [2Fe-2S] iron-sulfur cluster biosynthesis

- L-Cysteine + a [ThiI sulfur-carrier protein]-L-cysteine → L-Alanine + a ThiI persulfide in the cytosol. RXN-9787 (EC 2.8.1.7), encoded by k141_20923_33399_34571.
- a ThiI persulfide + Adenylated-ThiS-Proteins + 2 Reducedferredoxin → AMP + a [ThiI sulfur-carrier protein]-L-cysteine + C-terminal Gly-NH-CH(2)-C(O)SH residue + 2 Oxidizedferredoxin in the cytosol. RXN-9788 (EC 2.8.1.7), encoded by k141_20923_33399_34571.
Subsystem: tRNA-uridine 2-thiolation and selenation (bacteria)

- L-Cysteine + a [ThiI sulfur-carrier protein]-L-cysteine → L-Alanine + a ThiI persulfide in the cytosol. RXN-9787 (EC 2.8.1.7), encoded by k141_20923_33399_34571.
- a ThiI persulfide + Adenylated-ThiS-Proteins + 2 Reducedferredoxin → AMP + a [ThiI sulfur-carrier protein]-L-cysteine + C-terminal Gly-NH-CH(2)-C(O)SH residue + 2 Oxidizedferredoxin in the cytosol. RXN-9788 (EC 2.8.1.7), encoded by k141_20923_33399_34571.
Subsystem: bis(guanylyl molybdopterin) cofactor sulfurylation

- L-Cysteine + a [ThiI sulfur-carrier protein]-L-cysteine → L-Alanine + a ThiI persulfide in the cytosol. RXN-9787 (EC 2.8.1.7), encoded by k141_20923_33399_34571.
- a ThiI persulfide + Adenylated-ThiS-Proteins + 2 Reducedferredoxin → AMP + a [ThiI sulfur-carrier protein]-L-cysteine + C-terminal Gly-NH-CH(2)-C(O)SH residue + 2 Oxidizedferredoxin in the cytosol. RXN-9788 (EC 2.8.1.7), encoded by k141_20923_33399_34571.
Subsystem: cytidylyl molybdenum cofactor sulfurylation

- H+ [extracellular space] + Acetate [extracellular space] ⇌ H+ [cytosol] + Acetate [cytosol]. acetate reversible transport via proton symport (EC 2.A.1.13.-), no gene assigned.
Subsystem: Transport, Inner Membrane

- NAD + 2 L-Glutamate ⇌ H+ + NADH + 2-Oxoglutarate + L-Glutamine in the cytosol. L-glutamate:NAD+ oxidoreductase (transaminating) (EC 1.4.1.14), no gene assigned.
- H2O + NAD + L-Glutamate ⇌ H+ + NH3 + NADH + 2-Oxoglutarate in the cytosol. L-Glutamate:NAD+ oxidoreductase (deaminating) (EC 1.4.1.2, 1.4.1.3, 1.4.1.4), no gene assigned.
Subsystem: Alanine, aspartate and glutamate metabolism

- H2O + Adenosine 3-5-bisphosphate → Phosphate + AMP in the cytosol. Adenosine 3',5'-bisphosphate 3'-phosphohydrolase (EC 3.1.3.7), no gene assigned.
Subsystem: Cysteine Metabolism

- ATP + Acetate ⇌ ADP + Acetylphosphate in the cytosol. ATP:acetate phosphotransferase (EC 2.7.2.1, 2.7.2.15), no gene assigned.
Subsystem: Taurine and hypotaurine metabolism

- H2O + GTP → 2 H+ + Formate + 7,8-Dihydroneopterin 3'-triphosphate in the cytosol. GTP 7,8-8,9-dihydrolase (EC 3.5.4.16), no gene assigned.
Subsystem: superpathway of chorismate metabolism

- ATP + L-Glutamate + L-Cysteine → Phosphate + H+ + ADP + gamma-Glutamylcysteine in the cytosol. L-Glutamate:L-cysteine gamma-ligase (ADP-forming) (EC 6.3.2.2), no gene assigned.
- ATP + Glycine + gamma-Glutamylcysteine → Phosphate + H+ + ADP + GSH in the cytosol. gamma-L-Glutamyl-L-cysteine:glycine ligase (ADP-forming) (EC 6.3.2.3), no gene assigned.
Subsystem: Glutathione metabolism

- H+ + CDP + Phosphoenolpyruvate → CTP + Pyruvate in the cytosol. CTP:pyruvate 2-O-phosphotransferase (EC 2.7.1.40), no gene assigned.
- H+ + UDP + Phosphoenolpyruvate → UTP + Pyruvate in the cytosol. UTP:pyruvate 2-O-phosphotransferase (EC 2.7.1.40), no gene assigned.
Subsystem: Nucleotide Salvage Pathway

- H+ + NADPH + Glycerone-phosphate → NADP + Glycerol-3-phosphate in the cytosol. sn-Glycerol-3-phosphate:NADP+ 2-oxidoreductase (EC 1.1.1.94), no gene assigned.
Subsystem: Glycerophospholipid metabolism

- NADP + Tetrahydrofolate ⇌ H+ + NADPH + Dihydrofolate in the cytosol. 5,6,7,8-Tetrahydrofolate:NADP+ oxidoreductase (EC 1.5.1.3, 1.5.1.4), no gene assigned.
Subsystem: One carbon pool by folate

- H2O + NAD + Glycolaldehyde ⇌ 2 H+ + NADH + Glycolate in the cytosol. glycolaldehyde:NAD+ oxidoreductase (EC 1.2.1.21), no gene assigned.
Subsystem: Glyoxylate and dicarboxylate metabolism

- D-Arabinose ⇌ D-Ribulose in the cytosol. D-arabinose aldose-ketose-isomerase (EC 5.3.1.3), no gene assigned.
Subsystem: D-arabinose degradation II

- NAD + CoA + 4MOP → CO2 + NADH + Isovaleryl-CoA in the cytosol. 4-methyl-2-oxopentanoate:NAD+ oxidoreductase (CoA-mehtylpropanoylating) (EC 1.2.1.25), no gene assigned.
Subsystem: L-leucine degradation I

- H2O + NAD + Hexadecanal ⇌ 2 H+ + NADH + Palmitate in the cytosol. Palmitaldehyde:NAD+ oxidoreductase (EC 1.2.1.48), no gene assigned.
- H+ + ATP + CoA + Glutarate ⇌ Phosphate + ADP + Glutaryl-CoA in the cytosol. Glutarate:CoA ligase (ADP-forming) (EC 6.2.1.6), no gene assigned.
Subsystem: Fatty Acid Degradation

- Glyceraldehyde3-phosphate + Sedoheptulose7-phosphate ⇌ D-fructose-6-phosphate + D-Erythrose4-phosphate in the cytosol. sedoheptulose-7-phosphate:D-glyceraldehyde-3-phosphate glyceronetransferase (EC 2.2.1.2), no gene assigned.
Subsystem: Pentose phosphate pathway

- ATP + Pyridoxol → H+ + ADP + Pyridoxine phosphate in the cytosol. ATP:pyridoxine 5'-phosphotransferase (EC 2.7.1.-, 2.7.1.35), no gene assigned.
Subsystem: Vitamin B6 metabolism

- 2-Oxoglutarate + 5-Aminopentanoate ⇌ L-Glutamate + 5-Oxopentanoate in the cytosol. 5-Aminopentanoate:2-oxoglutarate aminotransferase (EC 2.6.1.48), no gene assigned.
Subsystem: Lysine degradation

- Pyruvate + L-Aspartate4-semialdehyde → H2O + H+ + (2S,4S)-4-Hydroxy-2,3,4,5-tetrahydrodipicolinate in the cytosol. L-Aspartate-4-semialdehyde hydro-lyase (adding pyruvate and cyclizing) (EC 4.3.3.7, 4.2.1.52), no gene assigned.
Subsystem: L-lysine biosynthesis I

- dTDPglucose → H2O + dTDP-4-oxo-6-deoxy-D-glucose in the cytosol. dTDPglucose 4,6-hydro-lyase (EC 4.2.1.46), no gene assigned.
Subsystem: Streptomycin biosynthesis

- H+ + BET + S-Adenosyl-homocysteine → S-Adenosyl-L-methionine + Dimethylglycine in the cytosol. S-adenosyl-L-methionine:N,N-dimethylglycine N-methyltransferase (EC 2.1.1.-, 2.1.1.157, 2.1.1.161), no gene assigned.
Subsystem: glycine betaine biosynthesis IV (from glycine)

- NAD + H2 ⇌ H+ + NADH in the cytosol. Hydrogen:NAD+ oxidoreductase (EC 1.12.1.2), no gene assigned.
Subsystem: hydrogen oxidation II (aerobic, NAD)

- H+ + 5-Methyltetrahydrofolate + Corrinoid ⇌ Tetrahydrofolate + Methylcorrinoid in the cytosol. 5-Methyltetrahydrofolate:Corrinoid Co-methyltransferase (EC 2.1.1.-, 2.1.1.258, 2.3.1.169), no gene assigned.
Subsystem: Carbon fixation pathways in prokaryotes

- H+ [cytosol] + 2 Cl- [extracellular space] ⇌ H+ [extracellular space] + 2 Cl- [cytosol]. Chloride/proton antiport, no gene assigned.
- 2 H+ [extracellular space] + Zn2+ [cytosol] ⇌ 2 H+ [cytosol] + Zn2+ [extracellular space]. zinc (Zn+2) transport out via proton antiport (periplasm), no gene assigned.
Subsystem: Inorganic Ion Transport and Metabolism

- ADP-L-glycero-D-manno-heptose + kdo2-lipid a → ADP + heptosyl-kdo2-lipidA in the cytosol. heptosyltransferase I (LPS core synthesis) (EC 2.4.-.-), no gene assigned.
- ADP-L-glycero-D-manno-heptose + heptosyl-kdo2-lipidA ⇌ ADP + heptosyl-heptosyl-kdo2-lipidA in the cytosol. heptosyltransferase II (LPS core synthesis) (EC 2.-.-.-), no gene assigned.
Subsystem: Lipid A-core biosynthesis (E. coli K-12)

- NAD + CoA + Propanal ⇌ H+ + NADH + Propionyl-CoA in the cytosol. propanal:NAD+ oxidoreductase (CoA-acylating) (EC 1.2.1.-, 1.2.1.87), no gene assigned.
Subsystem: Xylene degradation

- H+ + NADH + (2E)-Hexenoyl-CoA → NAD + Hexanoyl-CoA in the cytosol. trans-2-hexenoyl-CoA  reductase (NAD+) (EC 1.3.1.44), no gene assigned.
Subsystem: pyruvate fermentation to hexanol (engineered)

- Glycerol-3-phosphate + strcoa → CoA + 1-octadecanoyl-sn-glycerol 3-phosphate in the cytosol. acyl-CoA:sn-glycerol-3-phosphate 1-O-acyltransferase (EC 2.3.1.15), no gene assigned.
Subsystem: superpathway of phospholipid biosynthesis I (bacteria)

- NAD + (S)-2-Hydroxyglutarate ⇌ H+ + NADH + 2-Oxoglutarate in the cytosol. (S)-alpha-hydroxyglutarate dehydrogenase (EC 1.1.1.399, 1.1.1.95), no gene assigned.
Subsystem: Glycine and Serine Metabolism

- 2 H+ + NH3 + NADPH + tetrahydrodipicolinate ⇌ NADP + meso-2,6-Diaminopimelate in the cytosol. diaminopimelate dehydrogenase, no gene assigned.
Subsystem: Threonine and Lysine Metabolism

- Phosphate + 6-O-phosphonato-beta-D-fructofuranose → H2O + D-Erythrose4-phosphate + Acetylphosphate in the cytosol. D-fructose-6-phosphate D-erythrose-4-phosphate-lyase (adding phosphate, acetyl-phosphate-forming) (EC 4.1.2.22), no gene assigned.
Subsystem: Carbon fixation in photosynthetic organisms

- 6-O-phosphonato-beta-D-fructofuranose + UDP-glucose ⇌ UDP + 6-Phosphosucrose in the cytosol. UDP-glucose:D-fructose-6-phosphate 2-alpha-D-glucosyltransferase (EC 2.4.1.14), no gene assigned.
Subsystem: Starch and sucrose metabolism

- NADP + dTDP-rhamnose ⇌ H+ + NADPH + dTDP-4-oxo-6-deoxy-D-glucose in the cytosol. dTDP-6-deoxy-L-mannose:NADP+ 4-oxidoreductase (3,5-epimerizing) (EC 1.1.1.-), no gene assigned.
Subsystem: Polyketide sugar unit biosynthesis

- Acetyl-CoA + Succinate ⇌ Acetate + Succinyl-CoA in the cytosol. RXN-8807 (EC 2.8.3.18), no gene assigned.
Subsystem: Citrate cycle (TCA cycle)

- 1-deoxy-D-xylulose5-phosphate + C-terminal Gly-NH-CH(2)-C(O)SH residue + Iminoglycine → 2 H2O + (2R,5Z)-4-methyl-5-[2-(phosphonatooxy)ethylidene]-2,5-dihydro-1,3-thiazole-2-carboxylate + C-terminal Gly-Gly residue in the cytosol. thiazole synthase (EC 2.8.1.10), no gene assigned.
- ATP + C-terminal Gly-Gly residue → PPi + Adenylated-ThiS-Proteins in the cytosol. ATP:[ThiS] adenylyltransferase (EC 2.7.7.73, 2.7.7.M15), no gene assigned.
Subsystem: thiazole biosynthesis II (aerobic bacteria)

- Phosphate + 5'-Deoxyadenosine → Adenine + 5-Deoxyribose-1-phosphate in the cytosol. 5-deoxyadenosine phosphorylase, no gene assigned.
Subsystem: 5'-deoxyadenosine degradation I

- 4-Hydroxybutyryl-CoA → H2O + Crotonyl-CoA in the cytosol. 4-hydroxybutanoyl-CoA dehydratase (EC 4.2.1.120), no gene assigned.
Subsystem: 4-aminobutanoate degradation V